GDP-alpha-D-mannose biosynthesis in Hebeloma cylindrosporum

Class: Nucleotide-sugar biosynthesis. Proteins placed by automatic annotation (unreviewed entries).

Sub-pathway: alpha-D-mannose 1-phosphate from D-fructose 6-phosphate
Step 1 of 2: mannose-6-phosphate isomerase (EC 5.3.1.8). Genes: M413DRAFT_444327 (A0A0C3CEN2)
  D-mannose 6-phosphate = D-fructose 6-phosphate [RHEA:12356]
Step 2 of 2: phosphomannomutase (EC 5.4.2.8). Genes: M413DRAFT_442829 (A0A0C2Y4R2)
  alpha-D-mannose 1-phosphate = D-mannose 6-phosphate [RHEA:11140]
